Pathway: Pinene, camphor and geraniol degradation - Thauera chlorobenzoica
KEGG pathway tcl00907
Organism: Thauera chlorobenzoica (Prokaryotes > Bacteria > Betaproteobacteria > Thauera)
Genes are placed on KEGG's reference pathway by orthology. The organism may not use every step.
Class: Metabolism > Metabolism of terpenoids and polyketides

Reactions:
3-Hydroxy-3-(4-methylpent-3-en-1-yl)glutaryl-CoA => 7-Methyl-3-oxo-6-octenoyl-CoA. 3-Hydroxy-3-(4-methylpent-3-en-1-yl)glutaryl-CoA <=> 7-Methyl-3-oxo-6-octenoyl-CoA + Acetate (R08090, EC 4.1.3.4). Catalysed by hydroxymethylglutaryl-CoA lyase: Tchl_1560.
7-Methyl-3-oxo-6-octenoyl-CoA => 5-Methylhex-4-enoyl-CoA. 7-Methyl-3-oxo-6-octenoyl-CoA + CoA <=> 5-Methylhex-4-enoyl-CoA + Acetyl-CoA (R08091, EC 2.3.1.16). Catalysed by acetyl-CoA acyltransferase: Tchl_0711, Tchl_1911.
(2E)-5-Methylhexa-2,4-dienoyl-CoA => 3-Hydroxy-5-methylhex-4-enoyl-CoA. (2E)-5-Methylhexa-2,4-dienoyl-CoA + H2O <=> 3-Hydroxy-5-methylhex-4-enoyl-CoA (R08093, EC 4.2.1.17). Catalysed by enoyl-CoA hydratase: Tchl_0609, Tchl_2973.
5-Methyl-3-oxo-4-hexenoyl-CoA => 3-Methylcrotonyl-CoA. 5-Methyl-3-oxo-4-hexenoyl-CoA + CoA <=> 3-Methylcrotonyl-CoA + Acetyl-CoA (R08095, EC 2.3.1.16). Catalysed by acetyl-CoA acyltransferase: Tchl_0711, Tchl_1911.
cis-2-Methyl-5-isopropylhexa-2,5-dienoyl-CoA => 3-Hydroxy-2,6-dimethyl-5-methylene-heptanoyl-CoA. cis-2-Methyl-5-isopropylhexa-2,5-dienoyl-CoA + H2O <=> 3-Hydroxy-2,6-dimethyl-5-methylene-heptanoyl-CoA (R06411, EC 4.2.1.17). Catalysed by enoyl-CoA hydratase: Tchl_0609, Tchl_2973.
trans-2-Methyl-5-isopropylhexa-2,5-dienoyl-CoA => 3-Hydroxy-2,6-dimethyl-5-methylene-heptanoyl-CoA. trans-2-Methyl-5-isopropylhexa-2,5-dienoyl-CoA + H2O <=> 3-Hydroxy-2,6-dimethyl-5-methylene-heptanoyl-CoA (R06412, EC 4.2.1.17). Catalysed by enoyl-CoA hydratase: Tchl_0609, Tchl_2973.

Compounds on the reference map, across all species:
Acetyl-CoA; 2-Methylpropanoyl-CoA; (+)-Camphor; (-)-Camphor; 3-(4-Methylpent-3-en-1-yl)pent-2-enedioyl-CoA; Geranial; Geraniol; Geranoyl-CoA; alpha-Pinene-oxide; 5-Oxo-1,2-campholide; (+)-Bornane-2,5-dione; 3-Methylcrotonyl-CoA; (+)-exo-5-Hydroxycamphor; (Z)-2-Methyl-5-isopropylhexa-2,5-dienal; 3-Hydroxy-3-(4-methylpent-3-en-1-yl)glutaryl-CoA; [(1R)-2,2,3-Trimethyl-5-oxocyclopent-3-enyl]acetyl-CoA; cis-Citral; (R)-(+)-Citronellal; beta-Citronellol; Nerol; alpha-Pinene; Pinocarvone; (S)-(-)-Citronellal; (-)-Citronellol; Myrtenol; Myrtenal; Myrtenic acid; Pinocarveol; trans-2-Methyl-5-isopropylhexa-2,5-dienal; trans-2-Methyl-5-isopropylhexa-2,5-dienoic acid; cis-2-Methyl-5-isopropylhexa-2,5-dienoic acid; trans-2-Methyl-5-isopropylhexa-2,5-dienoyl-CoA; cis-2-Methyl-5-isopropylhexa-2,5-dienoyl-CoA; 3-Hydroxy-2,6-dimethyl-5-methylene-heptanoyl-CoA; 2,6-Dimethyl-5-methylene-3-oxo-heptanoyl-CoA; 3-Isopropylbut-3-enoyl-CoA; 3-Isopropyl-3-butenoic acid; Geranic acid; Citronellate; Citronellyl-CoA; trans-Geranyl-CoA; 7-Methyl-3-oxo-6-octenoyl-CoA; (2E)-5-Methylhexa-2,4-dienoyl-CoA; 3-Hydroxy-5-methylhex-4-enoyl-CoA; 5-Methylhex-4-enoyl-CoA; 5-Methyl-3-oxo-4-hexenoyl-CoA; [(1R)-2,2,3-Trimethyl-5-oxocyclopent-3-enyl]acetate; Bornane-2,6-dione; [(2R)-3,3,4-Trimethyl-6-oxo-3,6-dihydro-1H-pyran-2-yl]acetyl-CoA; (+)-6-exo-Hydroxycamphor; (+)-6-endo-Hydroxycamphor; [(1S)-4-Hydroxy-2,2,3-trimethylcyclopent-3-enyl]acetate; (-)-Bornane-2,5-dione; (-)-5-Oxo-1,2-campholide; (-)-3-exo-Hydroxycamphor

Related pathways:
Valine, leucine and isoleucine degradation
